Organism: Rattus norvegicus (translated from human by orthology)
Evidence: text mining, prediction, high-throughput screens or automatic expansion of pathway diagrams; not curated as such by hand

Text-mined or predicted regulation:
Phosphorylation at Ser402 by A6JJR8 [KEA; PMID 17570479]

Target: Thoc1
Identifier: Q6TUH4